Alanine, aspartate and glutamate metabolism in unclassified Oscillospiraceae (metagenomic species pangenome msp_1626)
Subsystem of Gut microbiome atlas model msp_1626, a genome-scale metabolic model of unclassified Oscillospiraceae (metagenomic species pangenome msp_1626). It holds 8 reactions.
The model file names no subsystems; reactions are grouped by the subsystem or pathway that their identifiers have in BiGG, VMH, KEGG or MetaCyc, so a group may be only a fragment of its pathway.

1. L-Glutamate:NADP+ oxidoreductase (deaminating), EC 1.4.1.3, 1.4.1.4
   NADPH + NH3 + 2-Oxoglutarate + H+ => H2O + NADP + L-Glutamate  (cytosol)

2. L-Glutamate:ammonia ligase (ADP-forming), EC 6.3.1.2
   ATP + NH3 + L-Glutamate => ADP + Phosphate + L-Glutamine + H+  (cytosol)

3. L-Glutamate:NADP+ oxidoreductase (transaminating), EC 1.4.1.13
   NADPH + 2-Oxoglutarate + L-Glutamine + H+ => NADP + 2 L-Glutamate  (cytosol)

4. L-Aspartate:2-oxoglutarate aminotransferase, EC 2.6.1.1
   2-Oxoglutarate + L-Aspartate <=> L-Glutamate + Oxaloacetate  (cytosol)

5. 4-Aminobutanoate:2-oxoglutarate aminotransferase, EC 2.6.1.19
   2-Oxoglutarate + GABA <=> L-Glutamate + 4-Oxobutanoate  (cytosol)

6. L-aspartate:L-glutamine amido-ligase (AMP-forming), EC 6.3.5.4
   H2O + ATP + L-Aspartate + L-Glutamine => PPi + AMP + L-Glutamate + L-Asparagine  (cytosol)

7. L-Glutamine:D-fructose-6-phosphate aminotransferase (hexose, EC 2.6.1.16
   L-Glutamine + D-fructose-6-phosphate => L-Glutamate + D-Glucosamine phosphate  (cytosol)

8. L-Citrulline:L-aspartate ligase (AMP-forming), EC 6.3.4.5
   ATP + L-Aspartate + Citrulline <=> PPi + AMP + L-Argininosuccinate  (cytosol)